Serine biosynthesis in Geoglobus acetivorans SBH6

Genome GCA_000789255.1 (Euryarchaeota); 3 of 4 orthologous groups present.

- SerA, Phosphoglycerate dehydrogenase (COG0111; EC 1.1.1.95): GACE_0572 (AIY89624.1, 528 aa)
- SerB, Phosphoserine phosphatase (COG0560; EC 3.1.3.3): GACE_1880 (AIY90906.1, 389 aa)
- GlyA, Glycine/serine hydroxymethyltransferase (COG0112; EC 2.1.2.1): GACE_1836 (AIY90862.1, 421 aa)
Not found in this genome: SerC (COG1932)
